Borreliella burgdorferi K12

Carbohydrate-active enzymes of this genome, by CAZy family (locus or protein name [GenBank protein]).
Taxonomy ID: 139
Lineage: cellular organisms; Bacteria; Pseudomonadati; Spirochaetota; Spirochaetia; Spirochaetales; Borreliaceae; Borreliella
Glycoside Hydrolases (GH) in 9 proteins; GlycosylTransferases (GT) in 8 proteins; Carbohydrate Esterases (CE) in 1 proteins; Carbohydrate-Binding Modules (CBM) in 3 proteins

GH3 (2): FIS69_00002 [CAP3158302.1]; FIS69_00623 (BglX) [CAP3197319.1]
GH23 (1): FIS69_00257 (MltE) [CAP3175128.1]
GH63 (1): FIS69_00374 (TreA) [CAP3182660.1]
GH77 (1): FIS69_00161 [CAP3169155.1]
GH170 (1): FIS69_01173 [CAP3229000.1]
GHnc (3): FIS69_00741 (RlpA) [CAP3204258.1]; FIS69_00715 (MltG) [CAP3202958.1]; FIS69_00527 [CAP3191604.1]
GT2 (2): FIS69_00189 (LapB) [CAP3171347.1]; FIS69_00571 (WcaA) [CAP3194253.1]
GT4 (1): FIS69_00451 (RfaB) [CAP3187089.1]
GT28 (1): FIS69_00773 (MurG) [CAP3205734.1]
GT51 (1): FIS69_00738 (MrcA) [CAP3204099.1]
GT119 (2): FIS69_00300 (FtsW) [CAP3178402.1]; FIS69_00725 (RodA) [CAP3203361.1]
GTnc (1): FIS69_00670 [CAP3200231.1]
CE9 (1): FIS69_00146 (NagA) [CAP3167908.1]
CBM50 (1): FIS69_00768 (NlpD) [CAP3205403.1]
CBM50+CBM50 (1): FIS69_00260 (LysM) [CAP3175389.1]
CBM50+CBM50+CBM50+CBM50+CBM50 (1): FIS69_00629 (LysM) [CAP3197636.1]